Pathway: Thiamine metabolism - Borreliella yangtzensis
KEGG pathway byn00730
Organism: Borreliella yangtzensis (Prokaryotes > Bacteria > Spirochaetota > Borreliella)
Projected from a reference pathway through KEGG orthologs, so not all of it need apply to this organism.
Class: Metabolism > Metabolism of cofactors and vitamins

Reactions
- Thiamin monophosphate => Thiamine. Thiamin monophosphate + H2O <=> Thiamine + Orthophosphate (R02135, EC 3.1.3.100). Catalysed by ribosome biogenesis GTPase / thiamine phosphate phosphatase: rsgA (QIA34_01050).
- Thiamin diphosphate => Thiamin monophosphate. Thiamin diphosphate + H2O <=> Thiamin monophosphate + Orthophosphate (R00615, EC 3.6.1.-). Catalysed by ribosome biogenesis GTPase / thiamine phosphate phosphatase: rsgA.
- Thiamin diphosphate => Thiamin triphosphate. Thiamin diphosphate + ADP <=> Thiamin triphosphate + AMP (R11319, EC 2.7.4.3). Catalysed by adenylate kinase: QIA34_02615.
